MapMan bin: Protein biosynthesis > ribosome biogenesis > small ribosomal subunit (SSU) > SSU proteome > component RPS16
Species: Musa acuminata
Database: MapMan bin assignment (PLAZA 5.0)
Identifier: 17.1.3.1.18
Parent bin: Protein biosynthesis > ribosome biogenesis > small ribosomal subunit (SSU) > SSU proteome

Genes assigned to this bin (5):
Ma01_g14950, Ma02_g23940, Ma03_g01510, Ma03_g22300, Ma06_g12020
